Photosynthesis > photophosphorylation > photosystem I > assembly and maintenance > assembly factor (PSA3)
Lonicera japonica, MapMan bin assignment (PLAZA 5.0)

Identifier: 1.1.4.3.8
Parent bin: Photosynthesis > photophosphorylation > photosystem I > assembly and maintenance

Genes assigned to this bin (1):
- Lj7A591T78
